# Cell cycle organisation > cell cycle control > regulation > MuvB/DREAM regulatory complexes > component TCX5/6

Organism: Selaginella moellendorffii
Source: MapMan bin assignment (PLAZA 5.0)

Genes assigned to this bin (1):
- SMO196G0171

Identifier: 13.1.2.1.3
Parent bin: Cell cycle organisation > cell cycle control > regulation > MuvB/DREAM regulatory complexes
